MapMan bin: Redox homeostasis > thiol-based redox regulation > thioredoxin reductase activities > NADPH-dependent thioredoxin reductase (NTRC)
Species: Chenopodium quinoa
Database: MapMan bin assignment (MapMan store resource 546)
Identifier: 10.4.1.1
Parent bin: Redox homeostasis > thiol-based redox regulation > thioredoxin reductase activities

Genes assigned to this bin (6):
aur62003716-ra, aur62026055-ra, aur62024464-ra, aur62043734-ra, aur62018027-ra, aur62039147-ra
